Organism: Paracoccus aurantiacus. Proteins placed by automatic annotation (unreviewed entries).

Member: phosphogluconate dehydratase (EC 4.2.1.12). Genes: edd (FQV27_11815, A0A5C6S2N0)
  6-phospho-D-gluconate = 2-dehydro-3-deoxy-6-phospho-D-gluconate + H2O [RHEA:17277]

Pathway: Entner-Doudoroff pathway (carbohydrate metabolism) in Paracoccus aurantiacus.
